Pyrimidine metabolism in Candidatus Arthromitus sp. SFB-rat-Yit
Subsystem of KBase model GCF_000283555.1, a genome-scale metabolic model of Candidatus Arthromitus sp. SFB-rat-Yit. It holds 28 reactions and 21 genes.
The model file names no subsystems; reactions are grouped by the subsystem or pathway that their identifiers have in BiGG, VMH, KEGG or MetaCyc, so a group may be only a fragment of its pathway.

1. ATP:CMP phosphotransferase (rxn00364_c0), EC 2.7.4.14, 2.7.4.25
   ATP + CMP + H+ <-> ADP + CDP  (cytosol)
   Genes: RATSFB_RS02925 and RATSFB_RS02085

2. ATP:dCMP phosphotransferase (rxn01219_c0), EC 2.7.4.14, 2.7.4.25
   ATP + H+ + dCMP <-> ADP + dCDP  (cytosol)
   Genes: RATSFB_RS02925 and RATSFB_RS02085

3. 2',3'-Cyclic CMP 3'-nucleotidohydrolase (rxn02762_c0), EC 3.1.4.16
   H2O + 2',3'-Cyclic CMP -> H+ + 3'-CMP  (cytosol)
   Genes: RATSFB_RS02980

4. 2',3'-Cyclic UMP 3'-nucleotidohydrolase (rxn02522_c0), EC 3.1.4.16
   H2O + 2',3'-Cyclic UMP -> H+ + 3'-UMP  (cytosol)
   Genes: RATSFB_RS02980

5. 5-Methylcytosine aminohydrolase (rxn01025_c0), EC 3.5.4.1
   H2O + H+ + 5-Methylcytosine -> NH3 + Thymine  (cytosol)
   Genes: RATSFB_RS05755

6. ATP:thymidine 5'-phosphotransferase (rxn01143_c0), EC 2.7.1.21
   ATP + Thymidine <-> ADP + H+ + dTMP  (cytosol)
   Genes: RATSFB_RS05945

7. ATP:dTMP phosphotransferase (rxn01513_c0), EC 2.7.4.12, 2.7.4.13, 2.7.4.9
   ATP + H+ + dTMP <-> ADP + dTDP  (cytosol)
   Genes: RATSFB_RS06645

8. Deoxycytidine aminohydrolase (rxn01800_c0), EC 3.5.4.14, 3.5.4.5
   H2O + H+ + Deoxycytidine -> NH3 + Deoxyuridine  (cytosol)
   Genes: RATSFB_RS02425

9. ATP:deoxyuridine 5'-phosphotransferase (rxn01518_c0), EC 2.7.1.21
   ATP + Deoxyuridine <-> ADP + H+ + dUMP  (cytosol)
   Genes: RATSFB_RS05945

10. 5,10-Methylenetetrahydrofolate:dUMP C-methyltransferase (rxn01520_c0), EC 2.1.1.45
   5-10-Methylenetetrahydrofolate + dUMP -> dTMP + Dihydrofolate  (cytosol)
   Genes: RATSFB_RS02045

11. dCTP aminohydrolase (dUMP-forming) (rxn05059_c0), EC 3.5.4.30
   PPi + NH3 + H+ + dUMP -> 2 H2O + dCTP  (cytosol)

12. deoxyuridine:orthophosphate 2-deoxy-D-ribosyltransferase (rxn01799_c0), EC 2.4.2.1, 2.4.2.23, 2.4.2.3
   Phosphate + Deoxyuridine <-> Uracil + deoxyribose-1-phosphate  (cytosol)
   Genes: RATSFB_RS01630 or RATSFB_RS05170

13. uracil hydro-lyase (adding D-ribose 5-phosphate;pseudouridine-5'-phosphate-forming) (rxn00776_c0), EC 3.2.-.-, 4.2.1.70
   Uracil + ribose-5-phosphate -> H2O + Pseudouridine 5'-phosphate  (cytosol)
   Genes: (RATSFB_RS06340 and RATSFB_RS03345) or (RATSFB_RS01370 and RATSFB_RS04930 and RATSFB_RS04040 and RATSFB_RS01920)

14. UMP:diphosphate phospho-alpha-D-ribosyltransferase (rxn00711_c0), EC 2.4.2.9
   Uracil + PRPP -> PPi + H+ + UMP  (cytosol)
   Genes: RATSFB_RS03495 and RATSFB_RS05920

15. Uridine:phosphate alpha-D-ribosyltransferase (rxn01366_c0), EC 2.4.2.2, 2.4.2.3
   Phosphate + Uridine <-> Uracil + Ribose 1-phosphate  (cytosol)
   Genes: RATSFB_RS05170

16. Cytidine:orthophosphate alpha-D-ribosyltransferase (rxn01648_c0), EC 2.4.2.2
   Phosphate + Cytidine <-> Cytosine + Ribose 1-phosphate  (cytosol)
   Genes: RATSFB_RS05170

17. Cytosine aminohydrolase (rxn00717_c0), EC 3.5.4.1
   H2O + H+ + Cytosine -> NH3 + Uracil  (cytosol)
   Genes: RATSFB_RS05755

18. dUTP nucleotidohydrolase (rxn01519_c0), EC 3.6.1.19, 3.6.1.23
   H2O + dUTP -> PPi + 2 H+ + dUMP  (cytosol)
   Genes: RATSFB_RS05005

19. NADPH:oxidized-thioredoxin oxidoreductase (rxn05289_c0), EC 1.6.4.5, 1.8.1.9
   NADPH + H+ + trdox <-> NADP + trdrd  (cytosol)
   Genes: RATSFB_RS06040

20. UTP:cytidine 5'-phosphotransferase (rxn00368_c0), EC 2.7.1.48
   UDP + CMP + H+ -> UTP + Cytidine  (cytosol)

21. UTP:L-glutamine amido-ligase (ADP-forming) (rxn00412_c0), EC 6.3.4.2
   H2O + ATP + L-Glutamine + UTP -> ADP + Phosphate + L-Glutamate + CTP + 2 H+  (cytosol)
   Genes: RATSFB_RS05960

22. UTP:ammonia ligase(ADP-forming) (rxn00410_c0), EC 6.3.4.2
   ATP + NH3 + UTP <-> ADP + Phosphate + CTP + 2 H+  (cytosol)
   Genes: RATSFB_RS05960

23. ITP:cytidine 5'-phosphotransferase (rxn00707_c0), EC 2.7.1.48
   ITP + Cytidine <-> CMP + H+ + IDP  (cytosol)
   Genes: RATSFB_RS02925 and RATSFB_RS02085

24. Cytidine aminohydrolase (rxn01368_c0), EC 3.5.4.5
   H2O + H+ + Cytidine -> NH3 + Uridine  (cytosol)
   Genes: RATSFB_RS02425

25. (S)-Dihydroorotate amidohydrolase (rxn01465_c0), EC 3.5.2.3
   H+ + N-Carbamoyl-L-aspartate -> H2O + S-Dihydroorotate  (cytosol)

26. (S)-dihydroorotate:fumarate oxidoreductase (rxn01360_c0), EC 1.3.3.1, 1.3.98.1
   O2 + S-Dihydroorotate -> H2O2 + Orotate  (cytosol)

27. Orotidine-5'-phosphate:diphosphate phospho-alpha-D-ribosyl-transferase (rxn01362_c0), EC 2.4.2.10
   PRPP + Orotate -> PPi + H+ + Orotidylic acid  (cytosol)

28. orotidine-5'-phosphate carboxy-lyase (UMP-forming) (rxn00710_c0), EC 4.1.1.23
   H+ + Orotidylic acid -> CO2 + UMP  (cytosol)